# Paenimyroides cloacae JBRI-B21084

Carbohydrate-active enzymes of this genome, by CAZy family (locus or protein name [GenBank protein]).
Taxonomy ID: 1852970
Lineage: cellular organisms; Bacteria; Pseudomonadati; FCB group; Bacteroidota/Chlorobiota group; Bacteroidota; Flavobacteriia; Flavobacteriales; Flavobacteriaceae; Paenimyroides
Glycoside Hydrolases (GH) in 5 proteins; GlycosylTransferases (GT) in 33 proteins; Carbohydrate Esterases (CE) in 2 proteins; Carbohydrate-Binding Modules (CBM) in 2 proteins

GH3 (1): P3875_01740 [WKW46823.1]
GH23 (1): P3875_05895 [WKW47585.1]
GH25 (1): P3875_12060 [WKW46486.1]
GH73+CBM50 (1): P3875_02995 (fragment) [WKW47042.1]
GH171 (1): P3875_03980 [WKW47231.1]
GT2 (14): P3875_11420 [WKW46367.1]; P3875_09515 [WKW46013.1]; P3875_07110 [WKW45555.1]; P3875_08570 [WKW45837.1]; P3875_11405 [WKW46364.1]; P3875_08580 [WKW45839.1]; P3875_07385 [WKW45606.1]; P3875_11130 [WKW46313.1]; P3875_04900 [WKW47402.1]; P3875_05540 [WKW47517.1]; P3875_04910 [WKW47404.1]; P3875_07690 [WKW45666.1]; P3875_08565 [WKW45836.1]; P3875_04890 [WKW47400.1]
GT4 (6): P3875_07125 [WKW45558.1]; P3875_08575 [WKW45838.1]; P3875_07130 [WKW45559.1]; P3875_07160 [WKW45564.1]; P3875_09525 [WKW46015.1]; P3875_09535 [WKW46017.1]
GT5 (1): P3875_02410 (fragment) [WKW46927.1]
GT9 (2): P3875_09655 [WKW46041.1]; P3875_04905 [WKW47403.1]
GT19 (1): P3875_12095 (LpxB) [WKW46493.1]
GT28 (1): P3875_02600 (MurG) [WKW46964.1]
GT30 (1): P3875_01005 [WKW46683.1]
GT51 (2): P3875_09940 [WKW46097.1]; P3875_02855 (MtgA) [WKW47015.1]
GT101 (1): P3875_07105 [WKW45554.1]
GT119 (1): P3875_04955 (RodA) [WKW47413.1]
GTnc (3): P3875_06140 [WKW47631.1]; P3875_03410 [WKW47119.1]; P3875_07920 [WKW45711.1]
CE11 (1): P3875_05700 [WKW47548.1]
CE14 (1): P3875_01815 (Bshb1) [WKW46834.1]
CBM50+CBM50+CBM50+CBM50 (1): P3875_06575 [WKW45450.1]